Cellular respiration > oxidative phosphorylation > NADH dehydrogenase complex > module N (electron input)
Lactuca sativa, MapMan bin assignment (PLAZA 5.0)

Identifier: 2.4.1.1
Parent bin: Cellular respiration > oxidative phosphorylation > NADH dehydrogenase complex
Child terms with annotated genes: Cellular respiration > oxidative phosphorylation > NADH dehydrogenase complex > module N (electron input) > component NQO1 (2); Cellular respiration > oxidative phosphorylation > NADH dehydrogenase complex > module N (electron input) > component NQO2 (1); Cellular respiration > oxidative phosphorylation > NADH dehydrogenase complex > module N (electron input) > component NQO3 (1)

Cellular respiration > oxidative phosphorylation > NADH dehydrogenase complex > module N (electron input) > component NQO1 (2):
- Lsat_1_v5_gn_0_47760
- Lsat_1_v5_gn_4_184020

Cellular respiration > oxidative phosphorylation > NADH dehydrogenase complex > module N (electron input) > component NQO2 (1):
- Lsat_1_v5_gn_9_8201

Cellular respiration > oxidative phosphorylation > NADH dehydrogenase complex > module N (electron input) > component NQO3 (1):
Lsat_1_v5_gn_3_63961
